Vancomycin resistance - Ilyobacter polytropus
KEGG pathway ipo01502
Organism: Ilyobacter polytropus (Prokaryotes > Bacteria > Fusobacteriota > Ilyobacter)
Projected from a reference pathway through KEGG orthologs, so not all of it need apply to this organism.
Class: Human Diseases > Drug resistance: antimicrobial

Vancomycin (VCM) is a glycopeptide antibiotic agent that inhibits the synthesis of peptidolgycan in the production of bacterial cell walls. It is active in most Gram-positive bacteria and acts by binding to the D-Ala-D-Ala C-terminus of pentapeptide, thus blocking the addition of subunits to the peptidoglycan backbone. The resistance to VCM was first described among enterococci in the late 1980s in Europe. Subsequently, vancomycin-resistant enteococci (VRE) have been observed in many countries. The genes encoding resistance are carried on plasmids that can tranfer themselves from cell to cell and on tranponsons that can jump from plamids to the chromosome. Up to now, at least six resistance operon types are characterized, namely VanA, VanB, VanC, VanD, VanE and VanG. The VanA and VanB operons are detected on plasmids or in the chromosome, whereas the rest are found in the chromosome. In addition, Streptomyces, which is non-pathogenic, non-glycopeptide-producing actinomycete, also shows high-level resistance to VCM. In Streptomyces, novel genes (vanK and vanJ) are characterized with no counterparts found in the resistance clusters of pathogenic bacteria. The expression of vancomycin resistance pathway is induced by the VanS-VanR two component system, and D-Ala-D-Lac or D-Ala-D-Ser dipsipeptides are formed in place of D-Ala-D-Ala dipeptide. Thus, VCM cannot bind to pentadepsipeptide[D-Lac] or pentadepsipeptide[D-Ser]. The D-Ala-D-Lac variation shows high levels of resistance to VCM, especially in VanA type, wheras the D-Ala-D-Ser variation shows low levels of resistance. The modified pepidoglycan can interact with cross-linking enzymes (PBPs), thus cell wall is successfully formed.

[Interactions and regulation (reference wiring, genes placed by orthology)]
* Vancomycin is linked to Ilyop_0700 [vanSB]/Ilyop_1492 [vanSB]/Ilyop_2522 [vanSB] (relation type not given).

[Genes]
* Ilyop_0700: integral membrane sensor signal transduction histidine kinase [K18345; EC 2.7.13.3]
* Ilyop_1492: integral membrane sensor signal transduction histidine kinase [K18345; EC 2.7.13.3]
* Ilyop_2522: integral membrane sensor signal transduction histidine kinase [K18345; EC 2.7.13.3]
* Ilyop_1852: D-alanine--D-alanine ligase [K01921; EC 6.3.2.4]
* Ilyop_0365: alanine racemase [K01775; EC 5.1.1.1]
* Ilyop_1858: UDP-N-acetylmuramoylalanyl-D-glutamyl-2,6-diamin opimelate/D-alanyl-D-alanylligase [K01929; EC 6.3.2.10]
* Ilyop_1857: Phospho-N-acetylmuramoyl-pentapeptide-transferase [K01000; EC 2.7.8.13]
* Ilyop_1855: UDP-N-acetylglucosamine--N-acetylmuramyl-(pentapeptide) pyrophosphoryl-undecaprenol N-acetylglucosamine transferase [K02563; EC 2.4.1.227]
